MapMan bin: Cell cycle organisation > mitosis and meiosis > meiotic recombination > DNA strand exchange > RPA presynaptic filament assembly factor complex > component RPA2
Species: Capsicum annuum
Database: MapMan bin assignment (PLAZA 5.0)
Identifier: 13.3.5.4.4.2
Parent bin: Cell cycle organisation > mitosis and meiosis > meiotic recombination > DNA strand exchange > RPA presynaptic filament assembly factor complex

Genes assigned to this bin (2):
- CAN.G308.33
- CAN.G674.8
